Fatty acid elongation in Chlorella ohadii
Subsystem of Chlorella Ohadii GEM (fayazsoleymani/c_ohadii_GEM), a genome-scale metabolic model of Chlorella ohadii. It holds 59 reactions and 14 genes.
The model file names no subsystems; reactions are grouped by the subsystem or pathway that their identifiers have in BiGG, VMH, KEGG or MetaCyc, so a group may be only a fragment of its pathway.

reaction | equation | compartment | EC | gene rule | PMID
arm_TRANSENOYLCOARED-RXN: trans-2-enoyl-CoA reductase | NADPH [cytoplasm] + H+ [cytoplasm] + TRANS-D2-ENOYL-COA [cytoplasm] -> pmet_TRANSENOYLCOARED-RXN [0] | several | 1.3.1.38 | KAI7836141.1 or KAI7836759.1 or KAI7836957.1 or KAI7843303.1 | -
R01278No1: trans-Hexadec-2-enoyl-CoA reductase | 7.32916e-06 prot_KAI7836141.1 + pmet_R01278 -> | 0 | - | - | -
R01278No2: trans-Hexadec-2-enoyl-CoA reductase | 1.88767e-06 prot_KAI7836759.1 + pmet_R01278 -> | 0 | - | - | -
R01278No3: trans-Hexadec-2-enoyl-CoA reductase | 2.67127e-06 prot_KAI7836957.1 + pmet_R01278 -> | 0 | - | - | -
R01278No4: trans-Hexadec-2-enoyl-CoA reductase | 6.78969e-06 prot_KAI7843303.1 + pmet_R01278 -> | 0 | - | - | -
R01278_bNo1: trans-Hexadec-2-enoyl-CoA reductase | 6.90554e-06 prot_KAI7836141.1 [0] + pmet_R01278 [boundary] -> | several | - | - | -
R01278_bNo2: trans-Hexadec-2-enoyl-CoA reductase | 1.88767e-06 prot_KAI7836759.1 [0] + pmet_R01278 [boundary] -> | several | - | - | -
R01278_bNo3: trans-Hexadec-2-enoyl-CoA reductase | 2.51687e-06 prot_KAI7836957.1 [0] + pmet_R01278 [boundary] -> | several | - | - | -
R01278_bNo4: trans-Hexadec-2-enoyl-CoA reductase | 6.78969e-06 prot_KAI7843303.1 [0] + pmet_R01278 [boundary] -> | several | - | - | -
R03776No1: trans-Oct-2-enoyl-CoA reductase | 7.32916e-06 prot_KAI7836141.1 + pmet_R03776 -> | 0 | - | - | -
R03776No2: trans-Oct-2-enoyl-CoA reductase | 1.88767e-06 prot_KAI7836759.1 + pmet_R03776 -> | 0 | - | - | -
R03776No3: trans-Oct-2-enoyl-CoA reductase | 2.59292e-06 prot_KAI7836957.1 + pmet_R03776 -> | 0 | - | - | -
R03776No4: trans-Oct-2-enoyl-CoA reductase | 6.02748e-06 prot_KAI7843303.1 + pmet_R03776 -> | 0 | - | - | -
R03776_bNo1: trans-Oct-2-enoyl-CoA reductase | 6.90554e-06 prot_KAI7836141.1 [0] + pmet_R03776 [boundary] -> | several | - | - | -
R03776_bNo2: trans-Oct-2-enoyl-CoA reductase | 1.8323e-06 prot_KAI7836759.1 [0] + pmet_R03776 [boundary] -> | several | - | - | -
R03776_bNo3: trans-Oct-2-enoyl-CoA reductase | 2.51687e-06 prot_KAI7836957.1 [0] + pmet_R03776 [boundary] -> | several | - | - | -
R03776_bNo4: trans-Oct-2-enoyl-CoA reductase | 6.99485e-06 prot_KAI7843303.1 [0] + pmet_R03776 [boundary] -> | several | - | - | -
R03856No1: trans-Dodec-2-enoyl-CoA reductase | 7.32916e-06 prot_KAI7836141.1 + pmet_R03856 -> | 0 | - | - | -
R03856No2: trans-Dodec-2-enoyl-CoA reductase | 1.88767e-06 prot_KAI7836759.1 + pmet_R03856 -> | 0 | - | - | -
R03856No3: trans-Dodec-2-enoyl-CoA reductase | 2.59292e-06 prot_KAI7836957.1 + pmet_R03856 -> | 0 | - | - | -
R03856No4: trans-Dodec-2-enoyl-CoA reductase | 6.20961e-06 prot_KAI7843303.1 + pmet_R03856 -> | 0 | - | - | -
R03856_bNo1: trans-Dodec-2-enoyl-CoA reductase | 6.90554e-06 prot_KAI7836141.1 [0] + pmet_R03856 [boundary] -> | several | - | - | -
R03856_bNo2: trans-Dodec-2-enoyl-CoA reductase | 1.9447e-06 prot_KAI7836759.1 [0] + pmet_R03856 [boundary] -> | several | - | - | -
R03856_bNo3: trans-Dodec-2-enoyl-CoA reductase | 2.67127e-06 prot_KAI7836957.1 [0] + pmet_R03856 [boundary] -> | several | - | - | -
R03856_bNo4: trans-Dodec-2-enoyl-CoA reductase | 7.20621e-06 prot_KAI7843303.1 [0] + pmet_R03856 [boundary] -> | several | - | - | -
R03989No1: trans-Tetradec-2-enoyl-CoA reductase | 7.32916e-06 prot_KAI7836141.1 + pmet_R03989 -> | 0 | - | - | -
R03989No2: trans-Tetradec-2-enoyl-CoA reductase | 1.8323e-06 prot_KAI7836759.1 + pmet_R03989 -> | 0 | - | - | -
R03989No3: trans-Tetradec-2-enoyl-CoA reductase | 2.51687e-06 prot_KAI7836957.1 + pmet_R03989 -> | 0 | - | - | -
R03989No4: trans-Tetradec-2-enoyl-CoA reductase | 6.20961e-06 prot_KAI7843303.1 + pmet_R03989 -> | 0 | - | - | -
R03989_bNo1: trans-Tetradec-2-enoyl-CoA reductase | 6.90554e-06 prot_KAI7836141.1 [0] + pmet_R03989 [boundary] -> | several | - | - | -
R03989_bNo2: trans-Tetradec-2-enoyl-CoA reductase | 1.9447e-06 prot_KAI7836759.1 [0] + pmet_R03989 [boundary] -> | several | - | - | -
R03989_bNo3: trans-Tetradec-2-enoyl-CoA reductase | 2.67127e-06 prot_KAI7836957.1 [0] + pmet_R03989 [boundary] -> | several | - | - | -
R03989_bNo4: trans-Tetradec-2-enoyl-CoA reductase | 7.20621e-06 prot_KAI7843303.1 [0] + pmet_R03989 [boundary] -> | several | - | - | -
R04170No1: (S)-3-Hydroxydodecanoyl-CoA hydro-lyase | 2.9119e-05 prot_KAI7835999.1 + pmet_R04170 -> | 0 | - | - | -
R04170No2: (S)-3-Hydroxydodecanoyl-CoA hydro-lyase | 2.39381e-05 prot_KAI7838571.1 + pmet_R04170 -> | 0 | - | - | -
R04170No3: (S)-3-Hydroxydodecanoyl-CoA hydro-lyase | 4.03934e-06 prot_KAI7838795.1 + pmet_R04170 -> | 0 | - | - | -
R04170_bNo1: (S)-3-Hydroxydodecanoyl-CoA hydro-lyase | 5.28135e-05 prot_KAI7835999.1 [0] + pmet_R04170 [boundary] -> | several | - | - | -
R04170_bNo2: (S)-3-Hydroxydodecanoyl-CoA hydro-lyase | 3.03751e-05 prot_KAI7838571.1 [0] + pmet_R04170 [boundary] -> | several | - | - | -
R04170_bNo3: (S)-3-Hydroxydodecanoyl-CoA hydro-lyase | 4.95277e-06 prot_KAI7838795.1 [0] + pmet_R04170 [boundary] -> | several | - | - | -
R04753No1: trans-Dec-2-enoyl-CoA reductase | 7.32916e-06 prot_KAI7836141.1 + pmet_R04753 -> | 0 | - | - | -
R04753No2: trans-Dec-2-enoyl-CoA reductase | 1.8323e-06 prot_KAI7836759.1 + pmet_R04753 -> | 0 | - | - | -
R04753No3: trans-Dec-2-enoyl-CoA reductase | 2.51687e-06 prot_KAI7836957.1 + pmet_R04753 -> | 0 | - | - | -
R04753No4: trans-Dec-2-enoyl-CoA reductase | 6.20961e-06 prot_KAI7843303.1 + pmet_R04753 -> | 0 | - | - | -
R04753_bNo1: trans-Dec-2-enoyl-CoA reductase | 7.32916e-06 prot_KAI7836141.1 [0] + pmet_R04753 [boundary] -> | several | - | - | -
R04753_bNo2: trans-Dec-2-enoyl-CoA reductase | 2.064e-06 prot_KAI7836759.1 [0] + pmet_R04753 [boundary] -> | several | - | - | -
R04753_bNo3: trans-Dec-2-enoyl-CoA reductase | 2.75198e-06 prot_KAI7836957.1 [0] + pmet_R04753 [boundary] -> | several | - | - | -
R04753_bNo4: trans-Dec-2-enoyl-CoA reductase | 7.20621e-06 prot_KAI7843303.1 [0] + pmet_R04753 [boundary] -> | several | - | - | -
R06985No1: trans-Hex-2-enoyl-CoA reductase | 6.90554e-06 prot_KAI7836141.1 + pmet_R06985 -> | 0 | - | - | -
R06985No2: trans-Hex-2-enoyl-CoA reductase | 1.72639e-06 prot_KAI7836759.1 + pmet_R06985 -> | 0 | - | - | -
R06985No3: trans-Hex-2-enoyl-CoA reductase | 2.51687e-06 prot_KAI7836957.1 + pmet_R06985 -> | 0 | - | - | -
R06985No4: trans-Hex-2-enoyl-CoA reductase | 6.78969e-06 prot_KAI7843303.1 + pmet_R06985 -> | 0 | - | - | -
R06985_bNo1: trans-Hex-2-enoyl-CoA reductase | 7.32916e-06 prot_KAI7836141.1 [0] + pmet_R06985 [boundary] -> | several | - | - | -
R06985_bNo2: trans-Hex-2-enoyl-CoA reductase | 1.88767e-06 prot_KAI7836759.1 [0] + pmet_R06985 [boundary] -> | several | - | - | -
R06985_bNo3: trans-Hex-2-enoyl-CoA reductase | 2.59292e-06 prot_KAI7836957.1 [0] + pmet_R06985 [boundary] -> | several | - | - | -
R06985_bNo4: trans-Hex-2-enoyl-CoA reductase | 5.8507e-06 prot_KAI7843303.1 [0] + pmet_R06985 [boundary] -> | several | - | - | -
R10826: very-long-chain-(3R)-3-hydroxyacyl-CoA:NADP+ oxidoreductase | Very-long-chain (3R)-3-hydroxyacyl-CoA + NADP+ -> Very-long-chain 3-oxoacyl-CoA + H+ + NADPH | endoplasmicReticulum | - | KAI7845568.1 or KAI7841591.1 or KAI7844061.1 or KAI7845572.1 or KAI7845748.1 or KAI7845749.1 | -
R10825_r: very-long-chain acyl-CoA:malonyl-CoA C-acyltransferase (decarboxylating) | Very-long-chain 3-oxoacyl-CoA + CO2 + CoA -> Very-long-chain acyl-CoA + malonyl-CoA | endoplasmicReticulum | - | KAI7840225.1 | -
R10828: very-long-chain acyl-CoA:NADP+ oxidoreductase | Very-long-chain acyl-CoA + NADP+ -> Very-long-chain trans-2,3-dehydroacyl-CoA + H+ + NADPH | endoplasmicReticulum | - | KAI7842525.1 | -
R10827_r: very-long-chain (3R)-3-hydroxyacyl-CoA hydro-lyase | Very-long-chain trans-2,3-dehydroacyl-CoA + H2O -> Very-long-chain (3R)-3-hydroxyacyl-CoA | endoplasmicReticulum | - | KAI7840075.1 or KAI7842983.1 | -